Pentose phosphate pathway in Aspergillus hiratsukae

Class: Carbohydrate degradation. Proteins placed by automatic annotation (unreviewed entries).

Sub-pathway: D-ribose 5-phosphate from D-ribulose 5-phosphate (non-oxidative stage)
Step 1 of 1: ribose-5-phosphate isomerase (EC 5.3.1.6). Genes: CNMCM5793_009039 (A0A8H6PTB8)
  aldehydo-D-ribose 5-phosphate = D-ribulose 5-phosphate [RHEA:14657]

Sub-pathway: D-glyceraldehyde 3-phosphate and beta-D-fructose 6-phosphate from D-ribose 5-phosphate and D-xylulose 5-phosphate (non-oxidative stage)
Step 2 of 3: transaldolase (EC 2.2.1.2). Genes: CNMCM5793_001187 (A0A8H6PAZ5), CNMCM5793_008007 (A0A8H6PRH3)
  D-sedoheptulose 7-phosphate + D-glyceraldehyde 3-phosphate = D-erythrose 4-phosphate + beta-D-fructose 6-phosphate [RHEA:17053]

Sub-pathway: D-ribulose 5-phosphate from D-glucose 6-phosphate (oxidative stage)
Step 1 of 3: glucose-6-phosphate dehydrogenase (NADP(+)) (EC 1.1.1.49); glucose-6-phosphate dehydrogenase [NAD(P)(+)] (EC 1.1.1.363). Genes: CNMCM5793_004689 (A0A8H6QBR5)
  D-glucose 6-phosphate + NADP(+) = 6-phospho-D-glucono-1,5-lactone + NADPH + H(+) [RHEA:15841]
Step 3 of 3: phosphogluconate dehydrogenase (NADP(+)-dependent, decarboxylating) (EC 1.1.1.44). Genes: CNMCM5793_007275 (A0A8H6P575), CNMCM5793_003154 (A0A8H6UXE9)
  6-phospho-D-gluconate + NADP(+) = D-ribulose 5-phosphate + CO2 + NADPH [RHEA:10116]

Sub-pathway: D-xylulose 5-phosphate from D-ribulose 5-phosphate (non-oxidative stage)
Step 1 of 1: ribulose-phosphate 3-epimerase (EC 5.1.3.1). Genes: CNMCM5793_001105 (A0A8H6PBV4)
  D-ribulose 5-phosphate = D-xylulose 5-phosphate [RHEA:13677]
